Organism: Rattus norvegicus (translated from human by orthology)
Evidence: text mining, prediction, high-throughput screens or automatic expansion of pathway diagrams; not curated as such by hand

Text-mined or predicted regulation:
1. A6JNM5 induces transcription of [this gene product] [ExTRI, GEREDB; PMID 18460542]
2. Cxxc1 induces transcription of [this gene product] [ExTRI; PMID 18082152]
3. [this gene product] induces transcription of [this gene product] [ExTRI; PMID 22085718]
4. Tet1 induces transcription of [this gene product] [ExTRI; PMID 23716660]
5. Transcription factors without a cited paper, each regulates transcription of [this gene product]: A0A0G2JSI8, Sp1 [RegNetwork, TRED, DoRothEA confidence D]; A0A8I5ZMQ8, Egr1, Ets1, Tfap2c [PAZAR, DoRothEA confidence D]; Atf3, Max, Suz12, Usf2 [ENCODE-proximal]

Target: Hoxa7
Identifier: M0R7P7